Path2Models BMID000000140999: Chloroalkane and chloroalkene degradation
Organism: Glaciecola sp. (strain 4H-3-7+YE-5)
13 reactions and 10 genes.
The model assigns no subsystems; reactions are grouped by the KEGG pathway of their KEGG reaction, so a group may be only a fragment of its pathway. Arrows are two-way because the pipeline did not curate directions.

1. trans-1,3-Dichloropropene chlorohydrolase, EC 3.8.1.5
   H2O + (E)-1,3-dichloropropene <-> H(+) + Cl(-) + 3-chloroprop-2-en-1-ol  (intracellular)
   Genes: Glaag_2026

2. trans-3-Chloro-2-propene-1-ol:NAD+ oxidoreductase, EC 1.1.1.1
   H(+) + NADH(2-) + trans-3-Chloroallyl aldehyde <-> 3-chloroprop-2-en-1-ol + NAD(+)  (intracellular)
   Genes: Glaag_1813 or Glaag_2455 or Glaag_2958

3. cis-3-chloro-2-propene-1-ol:NAD+ oxidoreductase, EC 1.1.1.1
   H(+) + NADH(2-) + cis-3-Chloroallyl aldehyde <-> cis-3-chloroprop-2-en-1-ol + NAD(+)  (intracellular)
   Genes: Glaag_1813 or Glaag_2455 or Glaag_2958

4. cis-1,3-Dichloropropene chlorohydrolase, EC 3.8.1.5
   H2O + (Z)-1,3-dichloropropene <-> H(+) + Cl(-) + cis-3-chloroprop-2-en-1-ol  (intracellular)
   Genes: Glaag_2026

5. Chloroacetic acid halidohydrolase, EC 3.8.1.10, 3.8.1.2, 3.8.1.3, 3.8.1.9
   H(+) + glycolate + Cl(-) <-> chloroacetate + H2O  (intracellular)
   Genes: Glaag_0188 or MetaCyc_GH3Q_194_MONOMER

6. Chloroacetaldehyde:NAD+ oxidoreductase, EC 1.2.1.-, 1.2.1.3
   2 H(+) + NADH(2-) + chloroacetate <-> chloroacetaldehyde + H2O + NAD(+)  (intracellular)
   Genes: Glaag_1861

7. 2-chloroethanol:cytochrome c oxidoreductase, EC 1.1.2.8
   2 H(+) + chloroacetaldehyde + 2 ferrocytochrome c <-> 2 ferricytochrome c + 2-chloroethanol  (intracellular)
   Genes: Glaag_1842

8. 1,2-Dichloroethane halidohydrolase, EC 3.8.1.5
   H2O + 1,2-dichloroethane <-> H(+) + 2-chloroethanol + Cl(-)  (intracellular)
   Genes: Glaag_2026

9. 2-chloroethanol:cytochrome c oxidoreductase, EC 1.1.2.7
   2 H(+) + 2 a reduced cytochrome cL + chloroacetaldehyde <-> 2-chloroethanol + 2 Cytochrome cL  (intracellular)
   Genes: Glaag_1842

10. toluene dioxygenase, EC 1.14.12.11
   4 H(+) + 3 Cl(-) + glyoxylate + NAD(+) <-> H(+) + NADH(2-) + trichloroethene + H2O + dioxygen  (intracellular)
   Genes: Glaag_0387 or Glaag_2451

11. toluene dioxygenase, EC 1.14.12.11
   5 H(+) + 2 formate + 3 Cl(-) + NAD(+) <-> H(+) + NADH(2-) + trichloroethene + 2 H2O + dioxygen  (intracellular)
   Genes: Glaag_0387 or Glaag_2451

12. R05237, EC 1.2.1.3
   H2O + trans-3-Chloroallyl aldehyde <-> 2 H(+) + 3-chloroacrylate  (intracellular)
   Genes: Glaag_1861

13. R05238, EC 1.2.1.3
   H2O + cis-3-Chloroallyl aldehyde <-> 2 H(+) + cis-3-Chloroacrylic acid  (intracellular)
   Genes: Glaag_1861

Genes: Glaag_0188, MetaCyc_GH3Q_194_MONOMER, Glaag_2026, Glaag_1813, Glaag_2455, Glaag_2958, Glaag_1861, Glaag_1842, Glaag_0387, Glaag_2451